Organism: Paenibacillus rhizovicinus. Proteins placed by automatic annotation (unreviewed entries).

Sub-pathway: L-glutamate from L-proline
Step 1 of 2: proline dehydrogenase (EC 1.5.5.2). Genes: GZH47_30090 (A0A6C0PAF1)
  L-proline + a quinone = (S)-1-pyrroline-5-carboxylate + a quinol + H(+) [RHEA:23784]

Pathway: L-proline degradation into L-glutamate (amino-acid degradation) in Paenibacillus rhizovicinus.
